Organism: Anthoceros agrestis
Source: MapMan bin assignment (PLAZA 5.0)

Genes assigned to this bin (1):
- AagrBONN_evm.TU.Sc2ySwM_362.1763

MapMan bin: Protein translocation > mitochondrion > outer mitochondrion membrane TOM translocation system > component Tom22
Identifier: 23.2.1.4
Parent bin: Protein translocation > mitochondrion > outer mitochondrion membrane TOM translocation system
